L-methionine biosynthesis via salvage pathway in Listeria grandensis FSL F6-0971

Class: Amino-acid biosynthesis. Proteins placed by automatic annotation (unreviewed entries).

Sub-pathway: S-methyl-5-thio-alpha-D-ribose 1-phosphate from S-methyl-5'-thioadenosine (hydrolase route)
Step 1 of 2: adenosylhomocysteine nucleosidase (EC 3.2.2.9); methylthioadenosine nucleosidase (EC 3.2.2.16). Genes: mtnN (PGRAN_04115, W7BD11)
  S-methyl-5'-thioadenosine + H2O = 5-(methylsulfanyl)-D-ribose + adenine [RHEA:13617]
  S-adenosyl-L-homocysteine + H2O = S-(5-deoxy-D-ribos-5-yl)-L-homocysteine + adenine [RHEA:17805]
  5'-deoxyadenosine + H2O = 5-deoxy-D-ribose + adenine [RHEA:29859]
